# Lipid metabolism > glycerolipid biosynthesis > triacylglycerol > acyl-CoA:diacylglycerol acyltransferase activities > cytosolic acyl-CoA:diacylglycerol acyltransferase (DGAT3)

Organism: Punica granatum
Source: MapMan bin assignment (PLAZA 5.0)

Genes assigned to this bin (1):
- PGR004G1534

Identifier: 5.2.3.1.3
Parent bin: Lipid metabolism > glycerolipid biosynthesis > triacylglycerol > acyl-CoA:diacylglycerol acyltransferase activities
